A KEGG organism pathway
Organism: Thiothrix winogradskyi (Prokaryotes > Bacteria > other Gammaproteobacteria > Thiothrix)
Derived from the reference map by orthology, which does not show that the pathway is active here.

Reaction sequence 1 (genes listed for only part of it)
1. Tetrahydrofolate <=> 5,10-Methylenetetrahydrofolate. 5,10-Methylenetetrahydrofolate + Glycine + H2O <=> Tetrahydrofolate + L-Serine (R00945, EC 2.1.2.1). Catalysed by glycine hydroxymethyltransferase: L2Y54_15800.
2. 5,10-Methylenetetrahydrofolate <=> 5,10-Methenyltetrahydrofolate. 5,10-Methylenetetrahydrofolate + NADP+ <=> 5,10-Methenyltetrahydrofolate + NADPH (R01220, EC 1.5.1.5). Catalysed by methylenetetrahydrofolate dehydrogenase (NADP+) / methenyltetrahydrofolate cyclohydrolase: folD (L2Y54_19655).
3. 5,10-Methenyltetrahydrofolate <=> 10-Formyltetrahydrofolate. 5,10-Methenyltetrahydrofolate + H2O <=> 10-Formyltetrahydrofolate + H+ (R01655, EC 3.5.4.9). Catalysed by methylenetetrahydrofolate dehydrogenase (NADP+) / methenyltetrahydrofolate cyclohydrolase: folD.
4. 10-Formyltetrahydrofolate <=> Tetrahydrofolate. Reaction R00943. No gene is listed for this step.

Reaction sequence 2 (genes listed for only part of it)
1. L-Methionine => S-Adenosyl-L-methionine. Orthophosphate + Diphosphate + S-Adenosyl-L-methionine <=> ATP + L-Methionine + H2O (R00177, EC 2.5.1.6). Catalysed by S-adenosylmethionine synthetase: metK (L2Y54_05915).
2. S-Adenosyl-L-methionine => S-Adenosyl-L-homocysteine. S-Adenosyl-L-methionine + DNA cytosine <=> S-Adenosyl-L-homocysteine + 5-Methylcytosine in DNA (R04858, EC 2.1.1.37). Catalysed by DNA (cytosine-5)-methyltransferase 1: dcm (L2Y54_04165), L2Y54_04780, dcm (L2Y54_04795), L2Y54_08035, L2Y54_14500.
3. S-Adenosyl-L-homocysteine => L-Homocysteine. S-Adenosyl-L-homocysteine + H2O <=> Adenosine + L-Homocysteine (R00192, EC 3.13.2.1). Catalysed by adenosylhomocysteinase: ahcY (L2Y54_05910).
4. L-Serine + L-Homocysteine => L-Cystathionine. Reaction R01290. No gene is listed for this step.

Further reactions
- 5-Methyltetrahydrofolate <=> Tetrahydrofolate. 5-Methyltetrahydrofolate + L-Homocysteine <=> Tetrahydrofolate + L-Methionine (R00946, EC 2.1.1.13). Catalysed by 5-methyltetrahydrofolate--homocysteine methyltransferase: metH (L2Y54_14100).
- Tetrahydrofolate <=> 5,10-Methylenetetrahydrofolate. [Protein]-S8-aminomethyldihydrolipoyllysine + Tetrahydrofolate <=> Dihydrolipoylprotein + 5,10-Methylenetetrahydrofolate + Ammonia (R04125, EC 2.1.2.10). Catalysed by glycine cleavage system T protein (aminomethyltransferase): gcvT (L2Y54_14185).
- 5,10-Methylenetetrahydrofolate <=> Dihydrofolate. dUMP + 5,10-Methylenetetrahydrofolate <=> Dihydrofolate + dTMP (R02101, EC 2.1.1.45). Catalysed by thymidylate synthase: L2Y54_14915.
- Dihydrofolate <=> Tetrahydrofolate. Tetrahydrofolate + NAD+ <=> Dihydrofolate + NADH + H+ (R00936, EC 1.5.1.3). Catalysed by dihydrofolate reductase: folA (L2Y54_19150).
- Dihydrofolate <=> Tetrahydrofolate. Tetrahydrofolate + NADP+ <=> Dihydrofolate + NADPH + H+ (R00939, EC 1.5.1.3). Catalysed by dihydrofolate reductase: folA.
- 5,10-Methylenetetrahydrofolate => 5-Methyltetrahydrofolate. 5-Methyltetrahydrofolate + NAD+ <=> 5,10-Methylenetetrahydrofolate + NADH + H+ (R07168, EC 1.5.1.54). Catalysed by methylenetetrahydrofolate reductase (NADH): metF (L2Y54_05900).
- 5,10-Methenyltetrahydrofolate => Folinic acid. Folinic acid <=> 5,10-Methenyltetrahydrofolate + H2O (R02300, EC 2.1.2.10). Catalysed by glycine cleavage system T protein (aminomethyltransferase): gcvT.
- Folinic acid => 5,10-Methenyltetrahydrofolate. ATP + Folinic acid + H+ <=> ADP + Orthophosphate + 5,10-Methenyltetrahydrofolate (R02301, EC 6.3.3.2). Catalysed by 5-formyltetrahydrofolate cyclo-ligase: L2Y54_08300.
- 5,10-Methenyltetrahydrofolate => Tetrahydrofolate. 5'-Phosphoribosylglycinamide + 5,10-Methenyltetrahydrofolate + H2O <=> 5'-Phosphoribosyl-N-formylglycinamide + Tetrahydrofolate (R04326, EC 2.1.2.2). Catalysed by phosphoribosylglycinamide formyltransferase 1: purN (L2Y54_17650).
- 10-Formyltetrahydrofolate => Tetrahydrofolate. 10-Formyltetrahydrofolate + H2O <=> Formate + Tetrahydrofolate (R00944, EC 3.5.1.10). Catalysed by formyltetrahydrofolate deformylase: purU (L2Y54_02090).
- 10-Formyltetrahydrofolate <=> Tetrahydrofolate. 10-Formyltetrahydrofolate + 5'-Phosphoribosylglycinamide <=> Tetrahydrofolate + 5'-Phosphoribosyl-N-formylglycinamide (R04325, EC 2.1.2.2). Catalysed by phosphoribosylglycinamide formyltransferase 1: purN.
- 10-Formyltetrahydrofolate <=> Tetrahydrofolate. 10-Formyltetrahydrofolate + 1-(5'-Phosphoribosyl)-5-amino-4-imidazolecarboxamide <=> Tetrahydrofolate + 1-(5'-Phosphoribosyl)-5-formamido-4-imidazolecarboxamide (R04560, EC 2.1.2.3). Catalysed by phosphoribosylaminoimidazolecarboxamide formyltransferase / IMP cyclohydrolase: purH (L2Y54_16640).
- Folate => Tetrahydrofolate. Tetrahydrofolate + 2 NAD+ <=> Folate + 2 NADH + 2 H+ (R00937, EC 1.5.1.3). Catalysed by dihydrofolate reductase: folA.
- Folate => Tetrahydrofolate. Tetrahydrofolate + 2 NADP+ <=> Folate + 2 NADPH + 2 H+ (R00940, EC 1.5.1.3). Catalysed by dihydrofolate reductase: folA.
- Folate <=> Dihydrofolate. Dihydrofolate + NAD+ <=> Folate + NADH + H+ (R02235, EC 1.5.1.3). Catalysed by dihydrofolate reductase: folA.
- Folate <=> Dihydrofolate. Dihydrofolate + NADP+ <=> Folate + NADPH + H+ (R02236, EC 1.5.1.3). Catalysed by dihydrofolate reductase: folA.

Other genes on the map
- gcvP (L2Y54_14175): aminomethyl-transferring glycine dehydrogenase [K00281; EC 1.4.4.2]
- lpdA (L2Y54_04235): dihydrolipoyl dehydrogenase [K00382; EC 1.8.1.4]
- lpdA (L2Y54_17000): dihydrolipoyl dehydrogenase [K00382; EC 1.8.1.4]
- lpdA (L2Y54_17160): dihydrolipoyl dehydrogenase [K00382; EC 1.8.1.4]
- gcvH (L2Y54_14180): glycine cleavage system protein GcvH [K02437]

Name of this pathway: One carbon pool by folate - Thiothrix winogradskyi
KEGG pathway twn00670
Class: Metabolism > Metabolism of cofactors and vitamins

Modules complete in this genome
- Glycine cleavage system (M00621)
